Organism: Acinetobacter stercoris. Proteins placed by automatic annotation (unreviewed entries).

Sub-pathway: phenylpyruvate from prephenate
Step 1 of 1: prephenate dehydratase (EC 4.2.1.51); chorismate mutase (EC 5.4.99.5). Genes: pheA (KPC_2548, A0A2U3N119)
  prephenate + H(+) = 3-phenylpyruvate + CO2 + H2O [RHEA:21648]
  chorismate = prephenate [RHEA:13897]

Pathway: L-phenylalanine biosynthesis (amino-acid biosynthesis) in Acinetobacter stercoris.
